Prephenate biosynthesis in Clostridium fallax

Class: Metabolic intermediate biosynthesis. Proteins placed by automatic annotation (unreviewed entries).

Sub-pathway: prephenate from chorismate
Step 1 of 1: chorismate mutase (EC 5.4.99.5). Genes: SAMN05443638_11822 (A0A1M4XGG0)
  chorismate = prephenate [RHEA:13897]
